EMBL GEMs Mycobacterium asiaticum DSM 44297: Aromatic Compound degradation
Organism: Mycobacterium asiaticum DSM 44297
6 reactions and 6 genes.
The model file names no subsystems; reactions are grouped by the subsystem or pathway that their identifiers have in BiGG, VMH, KEGG or MetaCyc, so a group may be only a fragment of its pathway.

reaction | equation | compartment | EC | gene rule | PMID
BCOALIG2: 4-hydroxybenzoate--coenzyme A ligase | 4-Hydroxybenzoate + ATP + CoA => AMP + Diphosphate + 4 hydroxybenoyl CoA | cytosol | 6.2.1.27 | - | -
4HBZR: 4-hydroxybenzoylCoA reducatse | 6 H+ + 4 hydroxybenoyl CoA + Ferredoxin (reduced form 4:2) => H2O + Benzoyl-CoA + Ferredoxin (oxidized form 4:2) | cytosol | - | BST16_RS00645 [WP_036353678_1] and BST16_RS00650 [WP_036356600_1] and BST16_RS07855 [WP_036358859_1] | -
BSCT: Benzoylsuccinyl-CoA thiolase | CoA + 4 H+ + O-Succinylbenzoyl-CoA <=> Succinyl-CoA + Benzoyl-CoA | cytosol | - | BST16_RS01005 [WP_036353834_1] and BST16_RS08055 [WP_036354805_1] | -
SUCBZT1: Succinyl:benzoate CoA transferase | 4 H+ + Succinyl-CoA + Benzoate <=> Succinate + Benzoyl-CoA | cytosol | - | - | -
BZALDH: Benzyl alcohol dehydrogenase | NAD+ + Benzyl alcohol <=> H+ + NADH + Benzaldehyde | cytosol | 1.1.1.90 | WP_036363068.1 | -
BZDH: Benzaldehyde dehydrogenase | H2O + NAD+ + Benzaldehyde => 2 H+ + NADH + Benzoate | cytosol | 1.2.1.29 | - | -

Genes: BST16_RS00645, BST16_RS00650, BST16_RS07855, BST16_RS01005, BST16_RS08055, WP_036363068.1